Organism: Chroogloeocystis siderophila 5.2 s.c.1. Proteins placed by automatic annotation (unreviewed entries).

Sub-pathway: cob(II)yrinate a,c-diamide from sirohydrochlorin (anaerobic route)
Step 6 of 10: cobalt-precorrin-5B (C(1))-methyltransferase (EC 2.1.1.195). Genes: cbiD (NIES1031_00160, A0A1U7HZG6)
  Co-precorrin-5B + S-adenosyl-L-methionine = Co-precorrin-6A + S-adenosyl-L-homocysteine [RHEA:26285]
Step 10 of 10: cobyrinate a,c-diamide synthase (glutamine-hydrolyzing) (EC 6.3.5.11). Genes: cbiA (NIES1031_20485, A0A1U7HFF0)
  cob(II)yrinate + 2 L-glutamine + 2 ATP + 2 H2O = cob(II)yrinate a,c diamide + 2 L-glutamate + 2 ADP + 2 phosphate + 2 H(+) [RHEA:26289]

Sub-pathway: adenosylcobalamin from cob(II)yrinate a,c-diamide
Step 5 of 7: adenosylcobinamide-phosphate guanylyltransferase (EC 2.7.7.62); adenosylcobinamide kinase (EC 2.7.1.156). Genes: NIES1031_14490 (A0A1U7HN81)
  adenosylcob(III)inamide phosphate + GTP + H(+) = adenosylcob(III)inamide-GDP + diphosphate [RHEA:22712]
  adenosylcob(III)inamide + GTP = adenosylcob(III)inamide phosphate + GDP + H(+) [RHEA:15765]
  adenosylcob(III)inamide + ATP = adenosylcob(III)inamide phosphate + ADP + H(+) [RHEA:15769]
Step 7 of 7: adenosylcobinamide-GDP ribazoletransferase (EC 2.7.8.26). Genes: cobS (NIES1031_07565, A0A1U7HVZ3)
  alpha-ribazole + adenosylcob(III)inamide-GDP = adenosylcob(III)alamin + GMP + H(+) [RHEA:16049]
  alpha-ribazole 5'-phosphate + adenosylcob(III)inamide-GDP = adenosylcob(III)alamin 5'-phosphate + GMP + H(+) [RHEA:23560]

Not placed at a step:
Member: threonine-phosphate decarboxylase (EC 4.1.1.81). Genes: NIES1031_06175 (A0A1U7HX68)
  O-phospho-L-threonine + H(+) = (R)-1-aminopropan-2-yl phosphate + CO2 [RHEA:11492]
Member: tRNA (guanine(46)-N(7))-methyltransferase (EC 2.1.1.33). Genes: NIES1031_06655 (A0A1U7HVI2)
  guanosine(46) in tRNA + S-adenosyl-L-methionine = N(7)-methylguanosine(46) in tRNA + S-adenosyl-L-homocysteine [RHEA:42708]
Other members. Genes: NIES1031_20560 (A0A1U7HFH3), cobD (NIES1031_20025, A0A1U7HG03), NIES1031_18685 (A0A1U7HHV3), NIES1031_18115 (A0A1U7HIK5), cobQ (NIES1031_14160, A0A1U7HN23), NIES1031_13380 (A0A1U7HP65), NIES1031_06650 (A0A1U7HVN3), NIES1031_08000 (A0A1U7HW57), NIES1031_06225 (A0A1U7HX88)

Pathway: adenosylcobalamin biosynthesis (cofactor biosynthesis) in Chroogloeocystis siderophila 5.2 s.c.1.
